EMBL GEMs Streptomyces scopuliridis RB72 NRRL B 24574: Lipids
Organism: Streptomyces scopuliridis RB72 NRRL B 24574
6 reactions and 6 genes.
The model file names no subsystems; reactions are grouped by the subsystem or pathway that their identifiers have in BiGG, VMH, KEGG or MetaCyc, so a group may be only a fragment of its pathway.

1. Acetyl CoA C acyltransferase  decanoyl CoA, EC 2.3.1.16
   Acetyl-CoA + Decanoyl CoA ⇌ 3-Oxododecanoyl-CoA + Coenzyme A  (cytosol)
   Genes: OG949_RS23300 [WP_030351034_1]

2. Acetyl CoA C acyltransferase  dodecanoyl CoA
   Acetyl-CoA + Dodecanoyl CoA n C120CoA ⇌ 3-Oxotetradecanoyl-CoA + Coenzyme A  (cytosol)
   Genes: OG949_RS23300 [WP_030351034_1]

3. Acyl CoA dehydrogenase  2 methylbutnoyl CoA, EC 1.3.99.2
   O2 + 2 2-Methylbutanoyl-CoA → 2 H2O + 2 Trans-2-Methylbut-2-enoyl-CoA  (cytosol)
   Genes: WP_030354989.1

4. Acyl CoA dehydrogenase  decanoyl CoA, EC 1.1.1, 1.3.99.3
   Nicotinamide adenine dinucleotide + Decanoyl CoA ⇌ Trans-Dec-2-enoyl-CoA + H+ + Nicotinamide adenine dinucleotide - reduced  (cytosol)
   Genes: WP_030350995.1 or OG949_RS31395 [WP_030355549_1]

5. Acyl CoA dehydrogenase  dodecanoyl CoA
   Nicotinamide adenine dinucleotide + Dodecanoyl CoA n C120CoA ⇌ H+ + Nicotinamide adenine dinucleotide - reduced + Trans Dodec 2 enoyl CoA  (cytosol)
   Genes: WP_030350995.1 or OG949_RS31395 [WP_030355549_1]

6. B-ketoacyl synthetase (n-C14:0), EC 2.3.1.41
   Acetyl-CoA + 17 H+ + 6 Malonyl-CoA + 12 Nicotinamide adenine dinucleotide phosphate - reduced → 6 CO2 + 7 Coenzyme A + 5 H2O + 12 Nicotinamide adenine dinucleotide phosphate + Tetradecanoate (n-C14:0)  (cytosol)
   Genes: WP_030349709.1 and WP_030352116.1

Genes: OG949_RS23300, WP_030354989.1, WP_030350995.1, OG949_RS31395, WP_030349709.1, WP_030352116.1